Solute transport > carrier-mediated transport > MFS superfamily > SP family > monosaccharide transporter (AZT)
Lupinus albus, MapMan bin assignment (PLAZA 5.0)

Identifier: 24.2.2.1.4
Parent bin: Solute transport > carrier-mediated transport > MFS superfamily > SP family

Genes assigned to this bin (6):
Lalb_Chr05g0229511 Lalb_Chr08g0246531 Lalb_Chr09g0324831 Lalb_Chr10g0107671 Lalb_Chr11g0061381 Lalb_Chr23g0265561
